1917870.4 (emmamglass/ProbioticsAndWomensHealth): Chloroalkane and chloroalkene degradation
Organism: Clostridium pacaense
7 reactions and 12 genes.
The model file names no subsystems; reactions are grouped by the subsystem or pathway that their identifiers have in BiGG, VMH, KEGG or MetaCyc, so a group may be only a fragment of its pathway.
Identifiers like dia:Dtpsy_1592 are KEGG genes, often of other species, which seem to stand in for this genome's matching genes.

- cis-1,3-Dichloropropene + H2O ⇌ H+ + Cl- + cis-3-Chloro-2-propene-1-ol in the cytosol. cis-1,3-Dichloropropene chlorohydrolase (EC 3.8.1.5), encoded by dia:Dtpsy_1592.
- Dutch liquid + H2O ⇌ 2-Chloroethanol + H+ + Cl- in the cytosol. 1,2-Dichloroethane halidohydrolase (EC 3.8.1.5), encoded by dia:Dtpsy_1592.
- trans-1,3-Dichloropropene + H2O ⇌ trans-3-Chloro-2-propene-1-ol + H+ + Cl- in the cytosol. trans-1,3-Dichloropropene chlorohydrolase (EC 3.8.1.5), encoded by dia:Dtpsy_1592.
- cis-3-Chloro-2-propene-1-ol + NAD ⇌ cis-3-Chloroallyl aldehyde + NADH + H+ in the cytosol. cis-3-Chloro-2-propene-1-ol:NAD+ oxidoreductase (EC 1.1.1.1), encoded by bfr:BF1290 or dhd:Dhaf_4212 or rah:Rahaq_4906 or ock:EXM22_12425 or cbol:CGC65_30515 or pbb:AKN87_00850.
- H2O + cis-3-Chloroallyl aldehyde → cis-3-Chloroacrylic acid + 3 H+ in the cytosol. rxn06890 (EC 1.2.1.3), encoded by csh:Closa_1722.
- Ethyne + H2O + ATP + H+ + Reducedferredoxin ⇌ Ethylene + ADP + Phosphate + Oxidizedferredoxin in the cytosol. Reduced Ferredoxin:Acetylene Oxidoreductase (Atp-Hydrolysing) (EC 1.18.6.1), encoded by geo:Geob_2455 or cbo:CBO0690 or dvu:DVUA0012 or cbol:CGC65_01890.
- 2-Chloroethanal + H2O + NAD ⇌ Chloroacetic acid + NADH + 2 H+ in the cytosol. Chloroacetaldehyde:NAD+ oxidoreductase (EC 1.2.1.-, 1.2.1.3), encoded by csh:Closa_1722.